# Chromatin organisation > post-translational histone modification > histone phosphorylation > protein kinase (AURORA)

Organism: Phyllostachys edulis
Source: MapMan bin assignment (PLAZA 5.0)

Genes assigned to this bin (4):
PH02Gene06296, PH02Gene14942, PH02Gene17786, PH02Gene20999

Identifier: 12.3.5.1
Parent bin: Chromatin organisation > post-translational histone modification > histone phosphorylation
